# RNA processing > RNA homeostasis > mRNA deadenylation-dependent decay > exoribonuclease (XRN4)

Organism: Lotus japonicus
Source: MapMan bin assignment (MapMan store resource 543)

Genes assigned to this bin (2):
- lotjagi1g1v0778800
- lotjagi5g1v0214900

Identifier: 16.4.3.3
Parent bin: RNA processing > RNA homeostasis > mRNA deadenylation-dependent decay
